Organism: Vanilla planifolia
Source: MapMan bin assignment (PLAZA 5.0)

Genes assigned to this bin (1):
- HPP92_011434

MapMan bin: RNA processing > pre-mRNA splicing > U12-type-intron-specific minor spliceosome > splicing factor (RGH3)
Identifier: 16.2.4.3
Parent bin: RNA processing > pre-mRNA splicing > U12-type-intron-specific minor spliceosome
